Path2Models BMID000000142276: Sphingolipid metabolism
Organism: Dictyostelium purpureum
17 reactions and 13 genes.
The model assigns no subsystems; reactions are grouped by the KEGG pathway of their KEGG reaction, so a group may be only a fragment of its pathway. Arrows are two-way because the pipeline did not curate directions.

reaction | equation | compartment | EC | gene rule | PMID
N-acylsphingosine amidohydrolase | H2O + N-acyl-sphinganine <=> sphinganine + fatty acid anion | intracellular | 3.5.1.23 | DICPUDRAFT_153506 or DICPUDRAFT_94802 | -
Phytoceramide amidohydrolase | H2O + N-acyl-4-hydroxysphinganine <=> fatty acid anion + 4-hydroxysphinganine | intracellular | 3.5.1.23 | DICPUDRAFT_94802 | -
N-Acylsphingosine amidohydrolase | N-acylsphingosine + H2O <=> sphingosine(1+) + fatty acid anion | intracellular | 3.5.1.23 | DICPUDRAFT_94802 | -
acyl-CoA:sphingosine N-acyltransferase | H(+) + N-acylsphingosine + CoA <=> sphingosine(1+) + acyl-CoA | intracellular | 2.3.1.24 | DICPUDRAFT_98903 | -
acyl-CoA:sphingosine N-acyltransferase | H(+) + CoA + N-acyl-sphinganine <=> sphinganine + acyl-CoA | intracellular | 2.3.1.24 | DICPUDRAFT_98903 | -
acyl-CoA: phytosphingosine N-acyltransferase | CoA + N-acyl-4-hydroxysphinganine <=> acyl-CoA + 4-hydroxysphinganine | intracellular | 2.3.1.24 | DICPUDRAFT_94802 | -
Sphinganine:NADP+ 3-oxidoreductase | H(+) + 3-dehydro-D-sphinganine + NADPH <=> sphinganine + NADP(+) | intracellular | 1.1.1.102 | DICPUDRAFT_43831 | -
ATP:sphinganine 1-phosphotransferase | H(+) + (2S,3R)-2-azaniumyl-3-hydroxyoctadecyl phosphate + ADP <=> ATP + sphinganine | intracellular | 2.7.1.91 | DICPUDRAFT_158914 or DICPUDRAFT_76939 | -
ATP:sphingosine 1-phosphotransferase | H(+) + sphingosine 1-phosphate + ADP <=> sphingosine(1+) + ATP | intracellular | 2.7.1.91 | DICPUDRAFT_158914 or DICPUDRAFT_76939 | -
R06519 | AH2 + dioxygen + N-acyl-sphinganine <=> N-acylsphingosine + 2 H2O + an oxidized electron acceptor | intracellular | 1.14.-.- | DICPUDRAFT_155619 | -
Sphingomyelin cholinephosphohydrolase | H2O + N-acyl-sphingosylphosphocholine <=> H(+) + N-acylsphingosine + choline phosphate | intracellular | 3.1.4.12, 3.1.4.3 | DICPUDRAFT_158024 | -
CDP-choline:N-acylsphingosine cholinephosphotransferase | H(+) + CMP + N-acyl-sphingosylphosphocholine <=> N-acylsphingosine + CDP-choline(1-) | intracellular | 2.7.8.3 | DICPUDRAFT_158024 | -
ceramide:phosphatidylcholine cholinephosphotransferase | N-acylsphingosine + a 1,2-diacyl-sn-glycero-3-phosphocholine <=> N-acyl-sphingosylphosphocholine + 1,2-diacyl-sn-glycerol | intracellular | 2.7.8.27, 2.7.8.3 | DICPUDRAFT_158024 | -
Palmitoyl-CoA:L-serine C-palmitoyltransferase (decarboxylating) | H(+) + L-serine + palmitoyl-CoA <=> CoA + CO(2) + 3-dehydro-D-sphinganine | intracellular | 2.3.1.50 | DICPUDRAFT_156269 or DICPUDRAFT_48883 | -
Digalactosylceramide galactohydrolase | H2O + lactosyl-N-acylsphingosine <=> D-galactosyl-N-acylsphingosine + D-galactopyranose | intracellular | 3.2.1.22 | DICPUDRAFT_86485 | -
Sphinganine-1-phosphate pamlmitaldehyde-lyase | (2S,3R)-2-azaniumyl-3-hydroxyoctadecyl phosphate <=> phosphoethanolamine + hexadecanal | intracellular | 4.1.2.27 | DICPUDRAFT_147400 or DICPUDRAFT_75040 | -
sphingosine-1-phosphate palmitaldehyde-lyase (phosphoethanolamine-forming) | trans-hexadec-2-enal + phosphoethanolamine <=> sphingosine 1-phosphate | intracellular | 4.1.2.-, 4.1.2.27 | DICPUDRAFT_147400 or DICPUDRAFT_75040 | -

Genes: DICPUDRAFT_153506, DICPUDRAFT_94802, DICPUDRAFT_98903, DICPUDRAFT_155619, DICPUDRAFT_158024, DICPUDRAFT_156269, DICPUDRAFT_48883, DICPUDRAFT_43831, DICPUDRAFT_86485, DICPUDRAFT_158914, DICPUDRAFT_76939, DICPUDRAFT_147400, DICPUDRAFT_75040